Organism: Rattus norvegicus (translated from human by orthology)

Regulation collected from pathway and interaction resources:
1. A6J4J4 acts on [this gene product] [SPIKE; PMID 17525332]
2. Binding partners, no direction known: A0A0G2K8J9 [HuRI, IntAct; PMID 25416956, 29892012]; A0A8I5ZTU1 [HuRI, IntAct; PMID 25416956, 29892012]; A6JZW6 [HuRI, IntAct; PMID 25416956, 29892012]; Cep170 [HINT, IntAct; PMID 28422092, 33961781]; Cyth1 [HINT, HuRI, IntAct; PMID 33961781, 32296183]; Cyth2 [HINT, HPRD, IntAct, SPIKE; PMID 33961781, 16189514, 25416956, 29892012, 32296183, 17145710]; Cyth3 [HINT, HuRI, IntAct; PMID 33961781, 32296183]; Cyth4 [HINT, IntAct; PMID 33961781, 32296183]; Dazap2 [HPRD, SPIKE; PMID 16189514, 17145710]; Krt31 [HuRI, IntAct; PMID 25416956, 29892012]; Krt33a [HuRI, IntAct; PMID 25416956, 29892012]; Mdfi [HPRD, SPIKE; PMID 16189514, 17145710]; Traf1 [HuRI, IntAct; PMID 25416956, 29892012]; Ushbp1 [HPRD, SPIKE; PMID 16189514, 17145710]

Target: A6KP84
Identifier: A6KP84